# Chromatin organisation > nucleosome remodeling > SWI/SNF chromatin remodeling complexes > plant-specific components

Organism: Salvia bowleyana
Source: MapMan bin assignment (PLAZA 5.0)

Chromatin organisation > nucleosome remodeling > SWI/SNF chromatin remodeling complexes > plant-specific components > component LFR (2):
- SalBow3G3314
- SalBow3G4542

Chromatin organisation > nucleosome remodeling > SWI/SNF chromatin remodeling complexes > plant-specific components > component G2481-1 (1):
- SalBow6G4258

Chromatin organisation > nucleosome remodeling > SWI/SNF chromatin remodeling complexes > plant-specific components > component DSSP-related (4):
SalBow7G0716 SalBow1G4748 SalBow1G4328 SalBow1G8190

Chromatin organisation > nucleosome remodeling > SWI/SNF chromatin remodeling complexes > plant-specific components > component LUH (2):
SalBow4G2250 SalBow2G2753

Identifier: 12.4.1.3
Parent bin: Chromatin organisation > nucleosome remodeling > SWI/SNF chromatin remodeling complexes
Child terms with annotated genes: Chromatin organisation > nucleosome remodeling > SWI/SNF chromatin remodeling complexes > plant-specific components > component LFR (2); Chromatin organisation > nucleosome remodeling > SWI/SNF chromatin remodeling complexes > plant-specific components > component G2481-1 (1); Chromatin organisation > nucleosome remodeling > SWI/SNF chromatin remodeling complexes > plant-specific components > component DSSP-related (4); Chromatin organisation > nucleosome remodeling > SWI/SNF chromatin remodeling complexes > plant-specific components > component LUH (2)
